Organism: Xenorhabdus beddingii. Proteins placed by automatic annotation (unreviewed entries).

Sub-pathway: D-glyceraldehyde 3-phosphate and glycerone phosphate from D-glucose
Step 2 of 4: glucose-6-phosphate isomerase (EC 5.3.1.9). Genes: pgi (Xbed_02829, A0A1Y2SKH9)
  alpha-D-glucose 6-phosphate = beta-D-fructose 6-phosphate [RHEA:11816]
Step 3 of 4: 6-phosphofructokinase (EC 2.7.1.11). Genes: pfkA (Xbed_03076, A0A1Y2SKT0)
  beta-D-fructose 6-phosphate + ATP = beta-D-fructose 1,6-bisphosphate + ADP + H(+) [RHEA:16109]
Step 4 of 4: fructose-bisphosphate aldolase (EC 4.1.2.13). Genes: Xbed_01570 (A0A1Y2SRH8)
  beta-D-fructose 1,6-bisphosphate = D-glyceraldehyde 3-phosphate + dihydroxyacetone phosphate [RHEA:14729]

Sub-pathway: D-glyceraldehyde 3-phosphate from glycerone phosphate
Step 1 of 1: triose-phosphate isomerase (EC 5.3.1.1). Genes: tpiA (Xbed_03078, A0A1Y2SKQ8)
  D-glyceraldehyde 3-phosphate = dihydroxyacetone phosphate [RHEA:18585]

Sub-pathway: pyruvate from D-glyceraldehyde 3-phosphate
Step 2 of 5: phosphoglycerate kinase (EC 2.7.2.3). Genes: pgk (Xbed_01571, A0A1Y2SQ32)
  (2R)-3-phosphoglycerate + ATP = (2R)-3-phospho-glyceroyl phosphate + ADP [RHEA:14801]
Step 3 of 5: phosphoglycerate mutase (2,3-diphosphoglycerate-dependent) (EC 5.4.2.11); phosphoglycerate mutase (2,3-diphosphoglycerate-independent) (EC 5.4.2.12). Genes: gpmB (Xbed_00654, A0A1Y2SQR0), gpmA (Xbed_00275, A0A1Y2SRP8)
  (2R)-2-phosphoglycerate = (2R)-3-phosphoglycerate [RHEA:15901]
Step 4 of 5: phosphopyruvate hydratase (EC 4.2.1.11). Genes: eno (Xbed_00150, A0A1Y2SVI5)
  (2R)-2-phosphoglycerate = phosphoenolpyruvate + H2O [RHEA:10164]
Step 5 of 5: pyruvate kinase (EC 2.7.1.40). Genes: Xbed_01931 (A0A1Y2SP99), Xbed_01224 (A0A1Y2SR02)
  pyruvate + ATP = phosphoenolpyruvate + ADP + H(+) [RHEA:18157]

Pathway: glycolysis (carbohydrate degradation) in Xenorhabdus beddingii.
